Organism: Daucus carota
Source: MapMan bin assignment (PLAZA 5.0)

Genes assigned to this bin (1):
- DCAR_014474

MapMan bin: Amino acid metabolism > biosynthesis > aspartate family > aspartate-derived amino acids > aspartate kinase
Identifier: 4.1.2.2.1
Parent bin: Amino acid metabolism > biosynthesis > aspartate family > aspartate-derived amino acids
